Organism: Homo sapiens
Evidence: text mining, prediction, high-throughput screens or automatic expansion of pathway diagrams; not curated as such by hand

Text-mined or predicted regulation:
1. Transcription factors without a cited paper, each regulates transcription of [this gene product]: CTCF [PAZAR, DoRothEA confidence D]

Target: CHAC2
Identifier: Q8WUX2
Protein name: Glutathione-specific gamma-glutamylcyclotransferase 2